Zfr
Organism: Mus musculus (translated from human by orthology)
Evidence: text mining, prediction, high-throughput screens or automatic expansion of pathway diagrams; not curated as such by hand
Identifier: O88532
Protein name: Zinc finger RNA-binding protein

Text-mined or predicted regulation:
Transcription factors without a cited paper, each regulates transcription of Zfr: Cebpa, E2f1, Egr1, Ets1, Fos, Foxa1, Hnf4a, Prdm14, Runx1, Stat1, Tfap2c [PAZAR, DoRothEA confidence D]; Ctcf [ARACNe-GTEx, PAZAR, DoRothEA confidence D]; E2f6, Max [ENCODE-proximal]; Ep300 [ENCODE-distal]; Foxj2, Glyr1, Irf9, Nr2c2, Zfx [ReMap, DoRothEA confidence D]